# RNA processing > pre-mRNA splicing > U2-type-intron-specific major spliceosome > U2 small nuclear ribonucleoprotein particle (snRNP) > pre-mRNA splicing factor (SPF30)

Organism: Vaccinium macrocarpon
Source: MapMan bin assignment (PLAZA 5.0)

Genes assigned to this bin (1):
- vmacro19830

Identifier: 16.2.1.2.6
Parent bin: RNA processing > pre-mRNA splicing > U2-type-intron-specific major spliceosome > U2 small nuclear ribonucleoprotein particle (snRNP)
